Lipoprotein biosynthesis (N-acyl transfer) in Amycolatopsis sulphurea

Class: Protein modification. Proteins placed by automatic annotation (unreviewed entries).

Member: apolipoprotein N-acyltransferase (EC 2.3.1.269). Genes: lnt (ATK36_1048, A0A2A9G3M5)
  N-terminal S-1,2-diacyl-sn-glyceryl-L-cysteinyl-[lipoprotein] + a glycerophospholipid = N-acyl-S-1,2-diacyl-sn-glyceryl-L-cysteinyl-[lipoprotein] + a 2-acyl-sn-glycero-3-phospholipid + H(+) [RHEA:48228]
